Glyoxylate cycle in Achromobacter spanius

Class: Carbohydrate metabolism. Proteins placed by automatic annotation (unreviewed entries).

Sub-pathway: (S)-malate from isocitrate
Step 2 of 2: malate synthase (EC 2.3.3.9). Genes: glcB (CLM73_28095, A0A2S0IGV6)
  glyoxylate + acetyl-CoA + H2O = (S)-malate + CoA + H(+) [RHEA:18181]
